Organism: Allium sativum
Source: MapMan bin assignment (PLAZA 5.0)

Genes assigned to this bin (4):
Asa1G00762, Asa6G05747, Asa0G04016, Asa6G05746

MapMan bin: Protein biosynthesis > translation elongation > eEF5 poly-P/G elongation factor activity > regulatory eEF5 hypusination > deoxyhypusine hydroxylase
Identifier: 17.5.3.2.2
Parent bin: Protein biosynthesis > translation elongation > eEF5 poly-P/G elongation factor activity > regulatory eEF5 hypusination
